Methylamine degradation in Cryptosporangium aurantiacum

Class: One-carbon metabolism. Proteins placed by automatic annotation (unreviewed entries).

Other members. Genes: SAMN05443668_104524 (A0A1M7QEA4)
